A KEGG organism pathway
Organism: Granulicatella adiacens (Prokaryotes > Bacteria > Bacilli > Granulicatella)
Derived from the reference map by orthology, which does not show that the pathway is active here.
Only part of this genome's gene assignments is listed here.

[Reactions]
* Benzoyl phosphate => Benzoate. Benzoyl phosphate + H2O <=> Benzoate + Orthophosphate (R01421, EC 3.6.1.7). Catalysed by acylphosphatase: K8O88_00655.
* Benzamide => Benzoate. Benzamide + H2O <=> Benzoate + Ammonia (R05590, EC 3.5.1.4). Catalysed by amidase: K8O88_06035, K8O88_07265.

The pathway described above: Aminobenzoate degradation - Granulicatella adiacens
KEGG pathway gad00627
Class: Metabolism > Xenobiotics biodegradation and metabolism
